# Cell division > cell cycle organisation > chromosome segregation > kinetochore proteins > center kinetochore protein (Mis12)

Organism: Solanum lycopersicum
Source: MapMan bin assignment (MapMan store resource 539)

Genes assigned to this bin (1):
- LOC101266808 (protein MIS12 homolog)

Identifier: 13.2.3.3.3
Parent bin: Cell division > cell cycle organisation > chromosome segregation > kinetochore proteins
